MapMan bin: Vesicle trafficking > anterograde trafficking
Species: Solanum tuberosum
Database: MapMan bin assignment (Mercator4 v7, UniTato)
Identifier: 22.1
Parent bin: Vesicle trafficking
Child terms with annotated genes: Vesicle trafficking > anterograde trafficking > Coat protein II (COPII) coatomer machinery (31); Vesicle trafficking > anterograde trafficking > protein cargo receptor activities (20); Vesicle trafficking > anterograde trafficking > vesicle tethering (8); Vesicle trafficking > anterograde trafficking > protein storage vacuole trafficking machinery (8); Vesicle trafficking > anterograde trafficking > lytic vacuole trafficking machinery (6); Vesicle trafficking > anterograde trafficking > AP-3 vacuole cargo adaptor complex (5); Vesicle trafficking > anterograde trafficking > trafficking regulation (2)

Vesicle trafficking > anterograde trafficking > Coat protein II (COPII) coatomer machinery (31):
- Soltu.DM.06G000120
- Soltu.DM.01G019950
- Soltu.DM.02G012600
- Soltu.DM.01G029220
- Soltu.DM.06G034660
- Soltu.DM.09G030310
- Soltu.DM.05G024010
- Soltu.DM.01G026610
- Soltu.DM.03G031110
- Sotub09g031130
- Soltu.DM.08G000630
- Soltu.DM.01G013960
- Soltu.DM.01G024760
- Soltu.DM.07G027690
- Soltu.DM.05G026390
- Soltu.DM.04G014480
- Soltu.DM.01G040110
- Soltu.DM.03G000470
- Soltu.DM.01G014450
- Soltu.DM.03G035600
- Soltu.DM.02G032440
- Sotub10g006160
- Soltu.DM.07G016000
- Soltu.DM.12G023810
- Soltu.DM.08G000600
- Soltu.DM.11G021910
- LOC102597829 (vesicle transport protein GOT1B)
- Soltu.DM.02G022120
- Soltu.DM.01G013950
- Soltu.DM.01G013980
- Soltu.DM.01G025540

Vesicle trafficking > anterograde trafficking > protein cargo receptor activities (20):
LOC102586917, Soltu.DM.01G009990, Soltu.DM.01G032010, Soltu.DM.01G043170, Soltu.DM.03G000350, Soltu.DM.03G009190, Soltu.DM.04G000800, Soltu.DM.05G000100, Soltu.DM.06G017540, Soltu.DM.06G017550, Soltu.DM.06G017560, Soltu.DM.06G017670, Soltu.DM.07G027440, Soltu.DM.08G000430, Soltu.DM.09G025150, Soltu.DM.10G011920, Soltu.DM.11G011150, Soltu.DM.12G021140, Soltu.DM.12G023550, Sotub05g023400

Vesicle trafficking > anterograde trafficking > vesicle tethering (8):
- Soltu.DM.01G035710
- Soltu.DM.01G040580
- Soltu.DM.03G023290
- Soltu.DM.04G010010
- Soltu.DM.04G028510
- Soltu.DM.06G023740
- Soltu.DM.08G009580
- Soltu.DM.10G001680

Vesicle trafficking > anterograde trafficking > protein storage vacuole trafficking machinery (8):
Soltu.DM.02G025290, Soltu.DM.04G024120, Soltu.DM.04G027380, Soltu.DM.04G027430, Soltu.DM.06G020150, Soltu.DM.08G009770, Soltu.DM.11G011840, Soltu.DM.12G025010

Vesicle trafficking > anterograde trafficking > lytic vacuole trafficking machinery (6):
- Soltu.DM.01G046520
- Soltu.DM.02G021780
- Soltu.DM.03G003740
- Soltu.DM.09G011130
- Soltu.DM.02G023980
- Soltu.DM.10G018590

Vesicle trafficking > anterograde trafficking > AP-3 vacuole cargo adaptor complex (5):
Soltu.DM.01G049420, Soltu.DM.03G033700, Soltu.DM.01G040560, Soltu.DM.02G025110, Soltu.DM.06G008860

Vesicle trafficking > anterograde trafficking > trafficking regulation (2):
- Soltu.DM.01G038830
- Soltu.DM.09G024170
